Lipoprotein biosynthesis (signal peptide cleavage) in Paranoxybacillus vitaminiphilus

Class: Protein modification. Proteins placed by automatic annotation (unreviewed entries).

Other members. Genes: lspA (B0I26_101249, A0A327YRW4)
